A KEGG organism pathway
Organism: Agrococcus sp. SGAir0287 (Prokaryotes > Bacteria > Actinomycetota > Agrococcus)
The steps and any description are KEGG's general ones. This genome's genes are matched to them by orthology.

Reactions:
  1-Hydroxymethylnaphthalene => 1-Naphthaldehyde. 1-Hydroxymethylnaphthalene + NAD+ <=> 1-Naphthaldehyde + NADH + H+ (R06917, EC 1.1.1.1). Catalysed by alcohol dehydrogenase, propanol-preferring: C1N71_02195, C1N71_13870.
  (2-Naphthyl)methanol => 2-Naphthaldehyde. (2-Naphthyl)methanol + NAD+ <=> 2-Naphthaldehyde + NADH + H+ (R06927, EC 1.1.1.1). Catalysed by alcohol dehydrogenase, propanol-preferring: C1N71_02195, C1N71_13870.

This pathway is Naphthalene degradation - Agrococcus sp. SGAir0287.
KEGG pathway agg00626
Class: Metabolism > Xenobiotics biodegradation and metabolism
